Ribosome 30S subunit in Halopiger xanaduensis SH-6

Genome GCF_000217715.1 (Euryarchaeota); 15 of 21 orthologous groups present.

- RpsB, Ribosomal protein S2 (COG0052): HALXA_RS00245 (WP_013878275.1, 272 aa)
- RpsC, Ribosomal protein S3 (COG0092): HALXA_RS01640 (WP_013878562.1, 320 aa)
- RpsD, Ribosomal protein S4 or related protein (COG0522): HALXA_RS00295 (WP_013878283.1, 173 aa)
- RpsE, Ribosomal protein S5 (COG0098): HALXA_RS01570 (WP_013878548.1, 223 aa)
- RpsG, Ribosomal protein S7 (COG0049): HALXA_RS05190 (WP_013879260.1, 202 aa)
- RpsH, Ribosomal protein S8 (COG0096): HALXA_RS01595 (WP_013878553.1, 130 aa)
- RpsI, Ribosomal protein S9 (COG0103): HALXA_RS00265 (WP_013878279.1, 132 aa)
- RpsJ, Ribosomal protein S10 (COG0051): HALXA_RS15395 (WP_004215311.1, 102 aa), HALXA_RS16070 (WP_013881448.1, 111 aa)
- RpsK, Ribosomal protein S11 (COG0100): HALXA_RS00290 (WP_006182145.1, 129 aa)
- RpsL, Ribosomal protein S12 (COG0048): HALXA_RS05185 (WP_006671958.1, 142 aa)
- RpsM, Ribosomal protein S13 (COG0099): HALXA_RS00300 (WP_013878284.1, 173 aa)
- RpsN, Ribosomal protein S14 (COG0199): HALXA_RS01600 (WP_013878554.1, 68 aa)
- RpsO, Ribosomal protein S15P/S13E (COG0184): HALXA_RS10615 (WP_049895286.1, 156 aa)
- RpsQ, Ribosomal protein S17 (COG0186): HALXA_RS01625 (WP_013878559.1, 144 aa)
- RpsS, Ribosomal protein S19 (COG0185): HALXA_RS01650 (WP_013878564.1, 141 aa)
Not found in this genome: RpsA (COG0539), RpsF (COG0360), RpsP (COG0228), RpsR (COG0238), RpsT (COG0268), RpsU (COG0828)
